# Vesicle trafficking > ER export trafficking > vesicle tethering > TRAPP-I tethering complex > component TRAPPC1/BET5

Organism: Helianthus annuus
Source: MapMan bin assignment (PLAZA 5.0)

Genes assigned to this bin (1):
- HanXRQChr13g0392411

Identifier: 22.1.3.1.1
Parent bin: Vesicle trafficking > ER export trafficking > vesicle tethering > TRAPP-I tethering complex
